Organism: Roseibium alexandrii DFL-11. Proteins placed by automatic annotation (unreviewed entries).

Sub-pathway: glycine from L-serine
Step 1 of 1: glycine hydroxymethyltransferase (EC 2.1.2.1). Genes: glyA (SADFL11_4361, A0A5E8H352)
  (6R)-5,10-methylene-5,6,7,8-tetrahydrofolate + glycine + H2O = (6S)-5,6,7,8-tetrahydrofolate + L-serine [RHEA:15481]

Pathway: glycine biosynthesis (amino-acid biosynthesis) in Roseibium alexandrii DFL-11.
